A KEGG organism pathway
Organism: Phycodurus eques (leafy seadragon) (Eukaryotes > Animals > Fishes > other Teleostei)
Genes are placed on KEGG's reference pathway by orthology. The organism may not use every step.

[Reaction sequence 1]
(1) Ammonia => Carbamoyl phosphate. 2 ATP + Ammonia + CO2 + H2O <=> 2 ADP + Orthophosphate + Carbamoyl phosphate (R00149, EC 6.3.4.16). Catalysed by carbamoyl-phosphate synthase (ammonia): cps1 (133410390).
(2) Carbamoyl phosphate + L-Ornithine => L-Citrulline. Carbamoyl phosphate + L-Ornithine <=> Orthophosphate + L-Citrulline (R01398, EC 2.1.3.3). Catalysed by ornithine carbamoyltransferase: otc (133411103).
(3) L-Citrulline + L-Aspartate => N-(L-Arginino)succinate. ATP + L-Citrulline + L-Aspartate <=> AMP + Diphosphate + N-(L-Arginino)succinate (R01954, EC 6.3.4.5). Catalysed by argininosuccinate synthase: ass1 (133413696).
(4) N-(L-Arginino)succinate => L-Arginine + Fumarate. N-(L-Arginino)succinate <=> Fumarate + L-Arginine (R01086, EC 4.3.2.1). Catalysed by argininosuccinate lyase: asl (133416046).
(5) L-Arginine => L-Ornithine + Urea. L-Arginine + H2O <=> L-Ornithine + Urea (R00551, EC 3.5.3.1). Catalysed by arginase: arg2 (133412722), arg1 (133417664).

[Reaction sequence 2 (genes listed for only part of it)]
(1) Ammonia => L-Glutamine. ATP + L-Glutamate + Ammonia <=> ADP + Orthophosphate + L-Glutamine (R00253, EC 6.3.1.2). Catalysed by glutamine synthetase: 133405913, 133411440, 133413957.
(2) L-Glutamine => Carbamoyl phosphate. 2 ATP + L-Glutamine + HCO3- + H2O <=> 2 ADP + Orthophosphate + L-Glutamate + Carbamoyl phosphate (R00575, EC 6.3.5.5). Catalysed by carbamoyl-phosphate synthase / aspartate carbamoyltransferase / dihydroorotase: cad (133416911).
(3) Carbamoyl phosphate => L-Citrulline. Reaction R01398 (otc), as in step 2 of reaction sequence 1.
(4) L-Citrulline => N-(L-Arginino)succinate. Reaction R01954 (ass1), as in step 3 of reaction sequence 1.
(5) N-(L-Arginino)succinate => L-Arginine. Reaction R01086 (asl), as in step 4 of reaction sequence 1.
(6) L-Arginine => CO2 + Ammonia. Reaction R13308. No gene is listed for this step.

[Further reactions]
* N-Acetylornithine => L-Ornithine. N-Acetylornithine + H2O <=> Acetate + L-Ornithine (R00669, EC 3.5.1.14). Catalysed by aminoacylase: 133408646.
* L-Glutamate <=> Ammonia. L-Glutamate + NAD+ + H2O <=> 2-Oxoglutarate + Ammonia + NADH + H+ (R00243, EC 1.4.1.3). Catalysed by glutamate dehydrogenase (NAD(P)+): 133409450, glud1b (133418080).
* L-Glutamate <=> Ammonia. L-Glutamate + NADP+ + H2O <=> 2-Oxoglutarate + Ammonia + NADPH + H+ (R00248, EC 1.4.1.3). Catalysed by glutamate dehydrogenase (NAD(P)+): 133409450, glud1b.
* L-Arginine <=> L-Citrulline. 2 L-Arginine + 4 Oxygen + 3 NADPH + 3 H+ <=> 2 Nitric oxide + 2 L-Citrulline + 3 NADP+ + 4 H2O (R00557, EC 1.14.13.39). Catalysed by nitric-oxide synthase, brain: nos1 (133399636).
* L-Glutamine => Ammonia. L-Glutamine + H2O <=> L-Glutamate + Ammonia (R00256, EC 3.5.1.2, 6.3.5.5). Catalysed by glutaminase: glsa (133402587), glsb (133411055), gls2a (133416915); carbamoyl-phosphate synthase / aspartate carbamoyltransferase / dihydroorotase: cad.
* 2-Oxoglutarate => L-Glutamate. L-Alanine + 2-Oxoglutarate <=> Pyruvate + L-Glutamate (R00258, EC 2.6.1.2). Catalysed by alanine transaminase: 133396353, gpt (133411418), 133412017.
* 2-Oxoglutarate => L-Glutamate. L-Aspartate + 2-Oxoglutarate <=> Oxaloacetate + L-Glutamate (R00355, EC 2.6.1.1). Catalysed by aspartate aminotransferase, cytoplasmic: 133404425, got1 (133409615); aspartate aminotransferase, mitochondrial: 133396154.

The pathway described above: Arginine biosynthesis - Phycodurus eques (leafy seadragon)
KEGG pathway pee00220
Class: Metabolism > Amino acid metabolism

[Modules complete in this genome]
* Urea cycle (M00029)
* Arginine biosynthesis, ornithine => arginine (M00844)
